Nitrogen metabolism in Aminiphilus circumscriptus DSM 16581
Subsystem of EMBL GEMs Aminiphilus circumscriptus DSM 16581, a genome-scale metabolic model of Aminiphilus circumscriptus DSM 16581. It holds 6 reactions and 8 genes.
The model file names no subsystems; reactions are grouped by the subsystem or pathway that their identifiers have in BiGG, VMH, KEGG or MetaCyc, so a group may be only a fragment of its pathway.

1. Allantoinase, EC 3.5.2.5
   Allantoin + H2O → Allantoate + H+  (cytosol)
   Genes: WP_029166209.1 or WP_084460096.1

2. Carbamate kinase, EC 2.7.2.2
   ATP + CO2 + Ammonium ⇌ ADP + Carbamoyl phosphate + 2 H+  (cytosol)
   Genes: WP_026369063.1 or WP_034265831.1

3. Carboxylic acid dissociation
   CO2 + H2O ⇌ Carbonic acid  (cytosol)
   Genes: WP_029165278.1

4. Nitric oxide reductase (rubredoxin)
   2 H+ + 2 Nitric oxide + 2 Rubredoxin reduced → H2O + Nitrous oxide + 2 Rubredoxin oxidized  (cytosol)
   Genes: WP_034265309.1 and WP_084460283.1

5. Nitrous oxide reductase (nadh), EC 1.7.99.6
   H+ + Nitrous oxide + Nicotinamide adenine dinucleotide - reduced → H2O + Nicotinamide adenine dinucleotide + Nitrogen  (cytosol)
   Genes: WP_029165776.1

6. Ureidoglycolate hydrolase, EC 3.5.3.19
   2 H+ + H2O + (-)-Ureidoglycolate → CO2 + Glyoxylate + 2 Ammonium  (cytosol)

Genes: WP_029166209.1, WP_084460096.1, WP_026369063.1, WP_034265831.1, WP_029165278.1, WP_029165776.1, WP_034265309.1, WP_084460283.1